A KEGG organism pathway
Organism: Oryx dammah (scimitar-horned oryx) (Eukaryotes > Animals > Mammals > Artiodactyla)
Projected from a reference pathway through KEGG orthologs, so not all of it need apply to this organism.

Interactions and regulation (reference wiring, genes placed by orthology):
  [Protein]-N(epsilon)-(carboxymethyl)lysine/[Protein]-N(epsilon)-(carboxyethyl)lysine/[Protein]-pyrraline activates OLR1 and AGER.
  AGER indirectly activates Hydrogen peroxide/Superoxide.
  AGER indirectly activates the complex of RAC1 + NOX1/CYBB + 120872959 [CYBA] + NCF1 + NCF2 + 120858568 [NCF4]/120861194 [NCF4].
  The complex of RAC1 + NOX1/CYBB + 120872959 [CYBA] + NCF1 + NCF2 + 120858568 [NCF4]/120861194 [NCF4] activates Hydrogen peroxide/Superoxide.
  Hydrogen peroxide/Superoxide indirectly activates SRC.
  SRC activates RAC1, CDC42 and HRAS/KRAS/NRAS.
  SRC indirectly activates JAK2/120860228 [JAK2].
  JAK2/120860228 [JAK2] activates STAT3 by phosphorylation.
  HRAS/KRAS/NRAS activates MAPK1/MAPK3/120882996 [ERK] and MAPK12 group (MAPK12, MAPK11, MAPK13, MAPK14).
  MAPK12 group indirectly activates NFKB1/RELA.
  NFKB1/RELA represses expression of NOS3 and BCL2.
  NFKB1/RELA activates SELE, SELP, ICAM1, 120866356 [CCL2], CXCL8, MMP1/MMP3/MMP9, FAS, IL1B, IL6 and TNF.
  MAPK1/MAPK3/120882996 [ERK] indirectly activates NFKB1/RELA.
  CDC42 activates MAP2K4/MAP2K7 and MAP2K3/MAP2K6.
  MAP2K3/MAP2K6 activates MAPK12 group by phosphorylation.
  MAP2K4/MAP2K7 activates MAPK10/MAPK9/MAPK8 by phosphorylation.
  MAPK10/MAPK9/MAPK8 activates FOS/JUN by phosphorylation.
  FOS/JUN induces expression of 120866356 [CCL2], ICAM1 and CXCL8.
  RAC1 activates MAP2K4/MAP2K7 and MAP2K3/MAP2K6.
  OLR1 activates ROCK2.
  OLR1 binds ARHGEF1.
  OLR1 indirectly activates MAPK10/MAPK9/MAPK8, PRKCA and the complex of RAC1 + NOX1/CYBB + 120872959 [CYBA] + NCF1 + NCF2 + 120858568 [NCF4]/120861194 [NCF4].
  ARHGEF1 activates MMP1 and RHOA.
  MMP1 activates RHOA.
  RHOA activates ROCK2.
  ROCK2 inhibits NOS3 by phosphorylation.
  PRKCA indirectly activates POU2F1/POU2F2/POU2F3.
  POU2F1/POU2F2/POU2F3 induces expression of OLR1, CD40 and CD40LG.
  POU2F1/POU2F2/POU2F3 represses expression of 120875451 [CYP1A1] group (120875451 [CYP1A1], 120856578 [CYP2J], 120857076 [CYP2J], 120857077 [CYP2J], 120857078 [CYP2J], 120857079 [CYP2J]).
  MAPK10/MAPK9/MAPK8 indirectly inhibits SOD2.
  PIK3CB group (PIK3CB, PIK3CA, PIK3CD, PIK3R2, PIK3R1, 120856226 [PIK3R1_2_3]) activates Phosphatidylinositol-3,4,5-trisphosphate.
  Phosphatidylinositol-3,4,5-trisphosphate activates AKT2/AKT1/AKT3.
  AKT2/AKT1/AKT3 activates BCL2L1/120851845 [BCL2L1]/120878500 [BCL2L1] and BCL2.
  AKT2/AKT1/AKT3 activates NOS3 by phosphorylation.
  AKT2/AKT1/AKT3 inhibits BAX and BAD by phosphorylation.
  HSPD1 group (HSPD1, HSPA8, HSPA2, HSPA4, HSP90AB1, HSP90AA1, HSP90B1, 120861653 [groEL], 120860034 [HSPA1_6_8], 120870564 [HSPA1_6_8]) activates TLR2.
  TLR2 activates the complex of MYD88 + TIRAP.
  NCF1 indirectly activates Hydrogen peroxide/Superoxide.
  LBP/120869219 [LBP] binds CD14.
  CD14 activates TLR4.
  TLR4 activates the complex of MYD88 + TIRAP and 120860985 [TIRP].
  120860985 [TIRP] activates TICAM1.
  TICAM1 activates the complex of TRAF3 + MIB2/MIB1.
  The complex of TRAF3 + MIB2/MIB1 activates TANK.
  TANK activates the complex of TBK1 + IKBKE.
  The complex of TBK1 + IKBKE activates IRF7 and IRF3 by phosphorylation.
  IRF7 induces expression of 120859897 [IFNA] group (120859897 [IFNA], 120860147 [IFNA], 120862199 [IFNA], 120862207 [IFNA], 120862234 [IFNA], 120860069 [IFNB], 120860132 [IFNB], 120860137 [IFNB], 120862218 [IFNB], 120862226 [IFNB], 120862257 [IFNB]).
  IRF3 induces expression of 120859897 [IFNA] group.
  LY96 binds TLR4.
  MYD88 activates the complex of IRAK1 + TRAF6 + IRAK4/120861265 [IRAK4].
  TRAF6 activates the complex of MAP3K7 + TAB1 + TAB2.
  MAP3K7 activates CHUK/IKBKB/IKBKG, MAP2K3/MAP2K6 and MAP2K4/MAP2K7 by phosphorylation.
  CHUK/IKBKB/IKBKG phosphorylates NFKBIA.
  NFKB1/RELA induces expression of SELE, SELP, ICAM1, 120866356 [CCL2], CXCL8, MMP1/MMP3/MMP9, FAS, IL1B, IL6 and TNF.
  120878121 [CD36]/120878122 [CD36]/120878123 [CD36] binds LYN.
  LYN activates PTK2 and VAV2/VAV3/VAV1.
  VAV2/VAV3/VAV1 activates RAC1.
  RAC1 activates the complex of NOX1/CYBB + 120872959 [CYBA] + NCF1 + NCF2 + 120858568 [NCF4]/120861194 [NCF4].
  The complex of PPARG + RXRA/RXRB/RXRG induces expression of 120878121 [CD36]/120878122 [CD36]/120878123 [CD36] and PPARG.
  TLR2/TLR4/TLR6 activates the complex of MYD88 + TIRAP.
  TLR2/TLR4/TLR6 indirectly activates MAPK1/MAPK3/120882996 [ERK].
  MAPK1/MAPK3/120882996 [ERK] indirectly activates RAP1A/RAP1B.
  RAP1A/RAP1B activates RAC1.
  OLR1 indirectly activates the complex of NOX1/CYBB + 120872959 [CYBA] + NCF1 + NCF2 + 120858568 [NCF4]/120861194 [NCF4].
  120872959 [CYBA] activates Hydrogen peroxide/Superoxide.
  Hydrogen peroxide/Superoxide indirectly activates NFKB1/RELA.
  NFKB1/RELA induces expression of CCL5, 120866382 [CCL3]/120866386 [CCL3], 120861435 [CXCL1_2_3]/120861436 [CXCL1_2_3]/120861437 [CXCL1_2_3], IL12A/IL12B, NLRP3, IL18 and OLR1.
  MYD88 activates the complex of IRAK1 + TRAF6 + IRAK4/120861265 [IRAK4].
  Calcium cation activates CAMK2D group (CAMK2D, CAMK2A, CAMK2G, CAMK2B).
  CAMK2D group indirectly activates Hydrogen peroxide.
  TRAF6 activates the complex of MAP3K7 + TAB1 + TAB2.
  The complex of MAP3K7 + TAB1 + TAB2 activates CHUK/IKBKB/IKBKG by phosphorylation.
  NFKBIA dissociates from NFKB1/RELA.
  HSPA5 inhibits 120867976 [ATF6A], EIF2AK3 and ERN1.
  ERN1 activates TRAF2.
  TRAF2 activates MAP3K7, MAP3K5 and XBP1.
  MAP3K5 activates MAPK10/MAPK9/MAPK8 by phosphorylation.
  MAP3K7 indirectly activates NFKB1/RELA.
  EIF2AK3 activates EIF2S1.
  EIF2S1 activates ATF4.
  ATF4 induces expression of DDIT3.
  DDIT3 induces expression of ERO1A.
  ERO1A indirectly activates ITPR1.
  NLRP3 binds 120877711 [PYCARD].
  120877711 [PYCARD] binds 120876143 [CASP1].
  120876143 [CASP1] activates 120876143 [CASP1].
  120876143 [CASP1] activates IL1B and IL18.
  TNFSF10 activates 120865773 [TNFRSF10A_B]/120867706 [TNFRSF10A_B].
  120865773 [TNFRSF10A_B]/120867706 [TNFRSF10A_B] indirectly activates CASP8.
  CASP8 activates BID, CASP6, CASP3 and CASP7.
  VLDLR activates PIK3CB group.
  Phosphatidylinositol-3,4,5-trisphosphate activates PDPK1 and PLCB2 group (PLCB2, PLCB4, PLCB1, PLCB3, PLCG1).
  PLCB2 group activates D-myo-Inositol 1,4,5-trisphosphate.
  PDPK1 activates AKT2/AKT1/AKT3.
  AKT2/AKT1/AKT3 inhibits GSK3B by phosphorylation.
  GSK3B inhibits NFATC1/NFATC2/NFATC3 by phosphorylation.
  Calcium cation binds CALM2 group (CALM2, CALM1, CALM3, CALML6, 120852515 [CALM], 120853084 [CALM], 120858425 [CALM], 120860890 [CALM], 120869481 [CALM], 120879484 [CALM]).
  CALM2 group activates PPP3CA group (PPP3CA, PPP3CB, PPP3CC, PPP3R1, PPP3R2).
  PPP3CA group activates NFATC1/NFATC2/NFATC3 by dephosphorylation.
  TNF activates TNFRSF1A.
  TNFRSF1A indirectly activates CASP8.
  FASLG activates FAS.
  FAS indirectly activates CASP8.
  OLR1 indirectly inhibits BCL2.
  OLR1 indirectly induces expression of BAX.
  BCL2 inhibits BAX.
  120853102 [CYC] group (120853102 [CYC], 120868878 [CYC], 120869738 [CYC], 120879858 [CYC], 120881956 [CYC]) activates CASP9.
  120853102 [CYC] group binds APAF1.
  CASP9 activates CASP6, CASP3 and CASP7.

Genes:
  PIK3CB (120857849): phosphatidylinositol 4,5-bisphosphate 3-kinase catalytic subunit beta isoform [K00922; EC 2.7.1.153]
  PIK3CA (120871400): phosphatidylinositol 4,5-bisphosphate 3-kinase catalytic subunit alpha isoform [K00922; EC 2.7.1.153]
  PIK3CD (120880186): phosphatidylinositol 4,5-bisphosphate 3-kinase catalytic subunit delta isoform isoform X1 [K00922; EC 2.7.1.153]
  PLCG1 (120869330): 1-phosphatidylinositol 4,5-bisphosphate phosphodiesterase gamma-1 isoform X1 [K01116; EC 3.1.4.11]
  120876143: caspase-1-like isoform X1 [K01370; EC 3.4.22.36]
  MMP1 (120876148): matrix metalloproteinase-1 (interstitial collagenase) [K01388; EC 3.4.24.7]
  MMP3 (120876149): matrix metalloproteinase-3 (stromelysin 1, progelatinase) [K01394; EC 3.4.24.17]
  MMP9 (120869126): matrix metalloproteinase-9 (gelatinase B) [K01403; EC 3.4.24.35]
  APAF1 (120858692): apoptotic protease-activating factor [K02084]
  BAD (120874698): Bcl-2-antagonist of cell death [K02158]
  BAX (120872170): apoptosis regulator BAX isoform X1 [K02159]
  BCL2 (120880862): apoptosis regulator Bcl-2 [K02161]
  CALM2 (120851742): calmodulin-2 [K02183]
  120852515: calmodulin-like protein 4 isoform X1 [K02183]
  120853084: calmodulin-1 [K02183]
  CALM1 (120853545): calmodulin-1 isoform X1 [K02183]
  120858425: calmodulin-1-like [K02183]
  120860890: calmodulin-like protein 4 isoform X1 [K02183]
  120869481: calmodulin-like [K02183]
  CALM3 (120872248): calmodulin-3 [K02183]
  120879484: calmodulin-1-like [K02183]
  CALML6 (120879826): LOW QUALITY PROTEIN: calmodulin-like protein 6 [K02183]
  CASP3 (120865721): caspase-3 [K02187; EC 3.4.22.56]
  NFKB1 (120861869): nuclear factor NF-kappa-B p105 subunit isoform X1 [K02580]
  120856226: phosphatidylinositol 3-kinase regulatory subunit gamma [K02649]
  PIK3R2 (120864210): phosphatidylinositol 3-kinase regulatory subunit beta isoform X1 [K02649]
  PIK3R1 (120879604): phosphatidylinositol 3-kinase regulatory subunit alpha isoform X1 [K02649]
  PRKCA (120866588): protein kinase C alpha type isoform X1 [K02677; EC 2.7.11.13]
  HRAS (120874214): GTPase HRas isoform X1 [K02833]
  GSK3B (120871233): glycogen synthase kinase-3 beta isoform X1 [K03083; EC 2.7.11.26]
  TNF (120870534): tumor necrosis factor [K03156]
  TNFRSF1A (120858711): tumor necrosis factor receptor superfamily member 1A [K03158]
  CD40 (120869122): tumor necrosis factor receptor superfamily member 5 [K03160]
  CD40LG (120882294): tumor necrosis factor ligand superfamily member 5 [K03161]
  TRAF2 (120852193): TNF receptor-associated factor 2 isoform X1 [K03173; EC 2.3.2.27]
  TRAF3 (120875162): TNF receptor-associated factor 3 [K03174]
  TRAF6 (120876881): TNF receptor-associated factor 6 [K03175; EC 2.3.2.27]
  EIF2S1 (120852801): eukaryotic translation initiation factor 2 subunit 1 [K03237]
  120860034: heat shock 70 kDa protein 1B [K03283]
  120870564: heat shock 70 kDa protein 1-like [K03283]
  HSPA8 (120876388): heat shock cognate 71 kDa protein [K03283]
  HSPD1 (120854659): 60 kDa heat shock protein, mitochondrial [K04077; EC 5.6.1.7]
  120861653: LOW QUALITY PROTEIN: 60 kDa heat shock protein, mitochondrial-like [K04077; EC 5.6.1.7]
  HSP90AB1 (120870074): heat shock protein HSP 90-beta [K04079]
  HSP90AA1 (120875165): heat shock protein HSP 90-alpha [K04079]
  PPP3CA (120861873): serine/threonine-protein phosphatase 2B catalytic subunit alpha isoform isoform X1 [K04348; EC 3.1.3.16]
  PPP3CB (120865288): serine/threonine-protein phosphatase 2B catalytic subunit beta isoform isoform X1 [K04348; EC 3.1.3.16]
  PPP3CC (120865483): serine/threonine-protein phosphatase 2B catalytic subunit gamma isoform isoform X1 [K04348; EC 3.1.3.16]
  RAP1A (120856682): ras-related protein Rap-1A [K04353]
  MAPK1 (120871418): mitogen-activated protein kinase 1 [K04371; EC 2.7.11.24]
  MAPK3 (120876943): mitogen-activated protein kinase 3 [K04371; EC 2.7.11.24]
  120882996: mitogen-activated protein kinase 1-like [K04371; EC 2.7.11.24]
  ATF4 (120857618): cyclic AMP-dependent transcription factor ATF-4 [K04374]
  FOS (120852702): proto-oncogene c-Fos [K04379]
  FASLG (120880243): tumor necrosis factor ligand superfamily member 6 [K04389]
  FAS (120873794): tumor necrosis factor receptor superfamily member 6 [K04390]
  CD14 (120863565): monocyte differentiation antigen CD14 [K04391]
  RAC1 (120856144): ras-related C3 botulinum toxin substrate 1 [K04392]
  CDC42 (120855017): cell division control protein 42 homolog isoform X1 [K04393]
  CASP6 (120861727): caspase 6 [K04396; EC 3.4.22.59]
  CASP7 (120873906): caspase-7 isoform X1 [K04397; EC 3.4.22.60]
  CASP8 (120854621): caspase-8 isoform X1 [K04398; EC 3.4.22.61]
  CASP9 (120880582): caspase 9 [K04399; EC 3.4.22.62]
  TAB1 (120857622): TGF-beta-activated kinase 1 and MAP3K7-binding protein 1 isoform X1 [K04403]
  TAB2 (120862594): TGF-beta-activated kinase 1 and MAP3K7-binding protein 2 [K04404]
  MAP3K5 (120863070): mitogen-activated protein kinase kinase kinase 5 [K04426; EC 2.7.11.25]
  MAP3K7 (120862713): mitogen-activated protein kinase kinase kinase 7 isoform X1 [K04427; EC 2.7.11.25]
  MAP2K4 (120865967): dual specificity mitogen-activated protein kinase kinase 4 isoform X1 [K04430; EC 2.7.12.2]
  MAP2K7 (120863895): dual specificity mitogen-activated protein kinase kinase 7 isoform X1 [K04431; EC 2.7.12.2]
  MAP2K3 (120867361): dual specificity mitogen-activated protein kinase kinase 3 [K04432; EC 2.7.12.2]
  MAP2K6 (120866612): dual specificity mitogen-activated protein kinase kinase 6 isoform X1 [K04433; EC 2.7.12.2]
  MAPK10 (120861535): mitogen-activated protein kinase 10 isoform X1 [K04440; EC 2.7.11.24]
  MAPK9 (120864358): mitogen-activated protein kinase 9 isoform X1 [K04440; EC 2.7.11.24]
  MAPK8 (120865345): mitogen-activated protein kinase 8 isoform X1 [K04440; EC 2.7.11.24]
  MAPK12 (120857807): mitogen-activated protein kinase 12 [K04441; EC 2.7.11.24]
  MAPK11 (120857808): mitogen-activated protein kinase 11 isoform X1 [K04441; EC 2.7.11.24]
  MAPK13 (120870210): mitogen-activated protein kinase 13 isoform X1 [K04441; EC 2.7.11.24]
  MAPK14 (120870211): mitogen-activated protein kinase 14 isoform X1 [K04441; EC 2.7.11.24]
  NFATC1 (120880955): nuclear factor of activated T-cells, cytoplasmic 1 isoform X1 [K04446]
  120860228: tyrosine-protein kinase JAK2-like isoform X1 [K04447; EC 2.7.10.2]
  JAK2 (120865363): tyrosine-protein kinase JAK2 isoform X1 [K04447; EC 2.7.10.2]
  JUN (120857086): transcription factor AP-1 [K04448]
  TP53 (120866037): cellular tumor antigen p53 isoform X1 [K04451]
  DDIT3 (120857494): DNA damage-inducible transcript 3 [K04452]
  AKT2 (120872394): RAC-beta serine/threonine-protein kinase isoform X1 [K04456; EC 2.7.11.1]
  AKT1 (120875130): RAC-alpha serine/threonine-protein kinase [K04456; EC 2.7.11.1]
  AKT3 (120880303): RAC-gamma serine/threonine-protein kinase isoform X1 [K04456; EC 2.7.11.1]
  CHUK (120873530): inhibitor of nuclear factor kappa-B kinase subunit alpha isoform X1 [K04467; EC 2.7.11.10]
  RHOA (120868267): transforming protein RhoA [K04513]
  CAMK2D (120861703): calcium/calmodulin-dependent protein kinase type II subunit delta isoform X1 [K04515; EC 2.7.11.17]
  CAMK2A (120863412): calcium/calmodulin-dependent protein kinase type II subunit alpha isoform X1 [K04515; EC 2.7.11.17]
  CAMK2G (120865286): calcium/calmodulin-dependent protein kinase type II subunit gamma isoform X1 [K04515; EC 2.7.11.17]
  CAMK2B (120877497): calcium/calmodulin-dependent protein kinase type II subunit beta isoform X1 [K04515; EC 2.7.11.17]
  IL1B (120851459): interleukin-1 beta [K04519]
  SOD2 (120862810): superoxide dismutase, Fe-Mn family [K04564; EC 1.15.1.1]
  120851845: bcl-2-like protein 1 [K04570]
  BCL2L1 (120868762): bcl-2-like protein 1 [K04570]
  120878500: LOW QUALITY PROTEIN: bcl-2-like protein 1 [K04570]
  STAT3 (120867076): signal transducer and activator of transcription 3 isoform X1 [K04692]
  TNFSF10 (120869589): tumor necrosis factor ligand superfamily member 10 isoform X1 [K04721]
  120865773: tumor necrosis factor receptor superfamily member 10C-like [K04722]
  120867706: tumor necrosis factor receptor superfamily member 10B-like isoform X1 [K04722]
  BID (120857832): BH3 interacting domain death agonist [K04726]
  MYD88 (120867827): myeloid differentiation primary response protein MyD88 isoform X1 [K04729]
  IRAK1 (120881806): interleukin-1 receptor-associated kinase 1 [K04730; EC 2.7.11.1]
  IRAK4 (120857909): interleukin-1 receptor-associated kinase 4 isoform X1 [K04733; EC 2.7.11.1]
  120861265: interleukin-1 receptor-associated kinase 4 isoform X1 [K04733; EC 2.7.11.1]
  NFKBIA (120875083): NF-kappa-B inhibitor alpha [K04734]
  RELA (120874649): transcription factor p65 [K04735]
  ITPR1 (120867669): inositol 1,4,5-trisphosphate receptor type 1 isoform X1 [K04958]
  120869219: lipopolysaccharide-binding protein-like [K05399]
  LBP (120869220): lipopolysaccharide-binding protein [K05399]
  LY96 (120879034): lymphocyte antigen 96 [K05400]
  TIRAP (120874445): toll/interleukin-1 receptor domain-containing adapter protein [K05403]
  IL6 (120878073): interleukin-6 [K05405]
  IL12A (120881582): LOW QUALITY PROTEIN: interleukin-12 subunit alpha [K05406]
  120866382: regakine-1-like [K05408]
  120866386: C-C motif chemokine 3-like [K05408]
  120860985: TRIF-related adaptor molecule [K05409]
  TBK1 (120857688): serine/threonine-protein kinase TBK1 isoform X1 [K05410; EC 2.7.11.10]
  IRF3 (120872121): interferon regulatory factor 3 isoform X1 [K05411]
  120859897: LOW QUALITY PROTEIN: interferon alpha-2-like [K05414]
  120860147: interferon omega-1-like [K05414]
  120862199: interferon alpha-H [K05414]
  120862207: interferon alpha-H-like [K05414]
  120862234: interferon alpha-2-like [K05414]
  120860069: interferon beta-2-like [K05415]
  120860132: interferon beta-2-like [K05415]
  120860137: interferon beta-2-like [K05415]
  120862218: interferon beta-2 [K05415]
  120862226: interferon beta-2-like [K05415]
  120862257: interferon beta-2-like [K05415]
  IL12B (120863361): interleukin-12 subunit beta [K05425]
  IL18 (120876254): interleukin 18 [K05482]
  120861435: growth-regulated protein homolog gamma-like [K05505]
  120861436: growth-regulated alpha protein [K05505]
  120861437: growth-regulated alpha protein-like [K05505]
  NFE2L2 (120853949): nuclear factor erythroid 2-related factor 2 [K05638]
  ABCA1 (120864128): phospholipid-transporting ATPase ABCA1 isoform X1 [K05641]
  ABCG1 (120856350): ATP-binding cassette sub-family G member 1 isoform X1 [K05679]
  SRC (120868632): proto-oncogene tyrosine-protein kinase Src [K05704; EC 2.7.10.2]
  PTK2 (120878853): focal adhesion kinase 1 isoform X1 [K05725; EC 2.7.10.2]
  VAV2 (120852164): guanine nucleotide exchange factor VAV [K05730]
  VAV3 (120856763): guanine nucleotide exchange factor VAV [K05730]
  VAV1 (120864898): guanine nucleotide exchange factor VAV [K05730]
  TICAM1 (120864846): TIR domain-containing adapter molecule 1 [K05842]
  LYN (120878587): tyrosine-protein kinase Lyn isoform X1 [K05854; EC 2.7.10.2]
  PLCB2 (120853216): 1-phosphatidylinositol 4,5-bisphosphate phosphodiesterase beta-2 isoform X1 [K05858; EC 3.1.4.11]
  PLCB4 (120869193): 1-phosphatidylinositol 4,5-bisphosphate phosphodiesterase beta-4 isoform X1 [K05858; EC 3.1.4.11]
  PLCB1 (120869195): 1-phosphatidylinositol 4,5-bisphosphate phosphodiesterase beta-1 isoform X1 [K05858; EC 3.1.4.11]
  PLCB3 (120874626): 1-phosphatidylinositol 4,5-bisphosphate phosphodiesterase beta-3 [K05858; EC 3.1.4.11]
  120878121: platelet glycoprotein 4-like [K06259]
  120878122: LOW QUALITY PROTEIN: platelet glycoprotein 4-like [K06259]
  120878123: platelet glycoprotein 4 [K06259]
  PPP3R1 (120851376): calcineurin subunit B type 1 [K06268]
  PPP3R2 (120864045): calcineurin subunit B type 2 [K06268]
  PDPK1 (120873714): 3-phosphoinositide-dependent protein kinase 1 [K06276; EC 2.7.11.1]
  ICAM1 (120863981): intercellular adhesion molecule 1 [K06490]
  SELE (120880269): selectin, endothelial cell [K06494]
  SELP (120880273): P-selectin isoform X1 [K06496]
  IKBKB (120865846): inhibitor of nuclear factor kappa-B kinase subunit beta isoform X1 [K07209; EC 2.7.11.10]
  IKBKG (120881825): NF-kappa-B essential modulator isoform X1 [K07210]
  IKBKE (120879941): inhibitor of nuclear factor kappa-B kinase subunit epsilon [K07211; EC 2.7.11.10]
  120875451: cytochrome P450 1A1 [K07408; EC 1.14.14.1]
  120856578: LOW QUALITY PROTEIN: cytochrome P450 2J2-like [K07418; EC 1.14.14.1, 1.14.14.73, 1.14.14.74, 1.14.14.75]
  120857076: cytochrome P450 2J2-like [K07418; EC 1.14.14.1, 1.14.14.73, 1.14.14.74, 1.14.14.75]
  120857077: cytochrome P450 2J2-like [K07418; EC 1.14.14.1, 1.14.14.73, 1.14.14.74, 1.14.14.75]
  120857078: cytochrome P450 2J2-like [K07418; EC 1.14.14.1, 1.14.14.73, 1.14.14.74, 1.14.14.75]
  120857079: cytochrome P450 2J2-like isoform X1 [K07418; EC 1.14.14.1, 1.14.14.73, 1.14.14.74, 1.14.14.75]
  KRAS (120858492): GTPase KRas isoform X1 [K07827]
  NRAS (120856043): GTPase NRas [K07828]
  RAP1B (120857713): ras-related protein Rap-1b [K07836]
  NOX1 (120881320): NADPH oxidase 1 isoform X1 [K08008]
  120872959: cytochrome b-245 light chain isoform X1 [K08009]
  NCF2 (120880475): neutrophil cytosol factor 2 isoform X1 [K08010]
  NCF1 (120878158): neutrophil cytosol factor 1 [K08011]
  120858568: neutrophil cytosol factor 4 [K08012]
  120861194: neutrophil cytosol factor 4 [K08012]
  RXRA (120852176): retinoic acid receptor RXR-alpha [K08524]
  RXRB (120869850): retinoic acid receptor RXR-beta isoform X1 [K08525]
  RXRG (120855496): retinoic acid receptor RXR-gamma isoform X1 [K08526]
  PPARG (120868104): peroxisome proliferator-activated receptor gamma isoform X1 [K08530]
  120853102: cytochrome c [K08738]
  120868878: cytochrome c-like [K08738]
  120869738: cytochrome c [K08738]
  120879858: cytochrome c-like [K08738]
  120881956: cytochrome c-like [K08738]
  120859337: apolipoprotein A-I-like [K08757]
  APOA1 (120859352): apolipoprotein A-I [K08757]
  APOA4 (120876300): apolipoprotein A-IV [K08760]
  OLR1 (120858802): oxidized low-density lipoprotein receptor 1 [K08763]
  ERN1 (120866930): serine\/threonine-protein kinase\/endoribonuclease IRE1 [K08852; EC 2.7.11.1, 3.1.26.-]
  EIF2AK3 (120851473): eukaryotic translation initiation factor 2-alpha kinase 3 [K08860; EC 2.7.11.1]
  XBP1 (120871478): LOW QUALITY PROTEIN: X-box-binding protein 1 [K09027]
  120867976: LOW QUALITY PROTEIN: cyclic AMP-dependent transcription factor ATF-6 alpha-like [K09054]
  POU2F1 (120855484): POU domain transcription factor, class 2 [K09364]
  POU2F2 (120872387): POU domain transcription factor, class 2 [K09364]
  POU2F3 (120876353): POU domain transcription factor, class 2 [K09364]
  IRF7 (120874208): interferon regulatory factor 7 [K09447]
  HSP90B1 (120858639): endoplasmin [K09487]
  HSPA4 (120863667): heat shock 70kDa protein 4 [K09489]
  HSPA5 (120851994): endoplasmic reticulum chaperone BiP [K09490; EC 5.6.1.10]
  CXCL8 (120861430): interleukin-8 [K10030]
  TLR2 (120871484): toll-like receptor 2 [K10159]
  TLR4 (120864691): toll-like receptor 4 isoform X1 [K10160]
  TLR6 (120862036): toll-like receptor 6 isoform X1 [K10169]
  MIB2 (120880609): E3 ubiquitin-protein ligase mind-bomb [K10645; EC 2.3.2.27]
  MIB1 (120881131): E3 ubiquitin-protein ligase mind-bomb [K10645; EC 2.3.2.27]
  ERO1A (120852559): ERO1-like protein alpha [K10950; EC 1.8.4.-]
  ARHGEF1 (120872371): rho guanine nucleotide exchange factor 1 isoform X1 [K12330]
  LDLR (120863950): low-density lipoprotein receptor [K12473]
  CCL5 (120866379): C-C motif chemokine 5 [K12499]
  TANK (120854843): TRAF family member-associated NF-kappa-B activator [K12650]
  120877711: apoptosis-associated speck-like protein containing a CARD [K12799]
  NLRP3 (120863798): NACHT, LRR and PYD domains-containing protein 3 [K12800]
  NOS3 (120877875): nitric oxide synthase, endothelial [K13242; EC 1.14.13.39]
  APOB (120852243): apolipoprotein B-100 [K14462]
  120866356: C-C motif chemokine 2 [K14624]
  NFATC2 (120869072): nuclear factor of activated T-cells, cytoplasmic 2 isoform X1 [K17332]
  NFATC3 (120872701): nuclear factor of activated T-cells, cytoplasmic 3 isoform X1 [K17333]
  ROCK2 (120851858): rho-associated protein kinase 2 isoform X1 [K17388; EC 2.7.11.39]
  AGER (120870594): advanced glycosylation end product-specific receptor isoform X1 [K19722]
  VLDLR (120867180): very low-density lipoprotein receptor isoform X1 [K20053]
  CYBB (120882340): cytochrome b-245 heavy chain [K21421; EC 1.-.-.-]
  HSPA2 (120852816): heat shock-related 70 kDa protein 2 [K26598]

Name of this pathway: Lipid and atherosclerosis - Oryx dammah (scimitar-horned oryx)
KEGG pathway oda05417
Class: Human Diseases > Cardiovascular disease
